Lyases: carbon-sulfur lyases (EC 4.4) in the metabolic network rhea_STRR6 of Streptococcus pneumoniae (strain ATCC BAA-255 / R6)

- S-ribosylhomocysteine lyase: (S)-4,5-dihydroxypentane-2,3-dione + L-homocysteine <=> S-(5-deoxy-D-ribos-5-yl)-L-homocysteine [generic compartment 1]. Genes: luxS. EC 4.4.1.21
